Ribosomal scanning and start codon recognition

Organism: Danio rerio
Source: Reactome R-DRE-72702

Inferred computationally, by protein orthology, from the curated human pathway; names of forms and residue numbers follow that pathway's proteins.

Parent pathway: Cap-dependent Translation Initiation

References, PMID: 7000367, 641056, 9732867, 592399

Steps in order:

Step 1. Ribosomal scanning
Reaction: 48S complex + ATP → 48S complex + Pi + ADP
Takes place in: cytosol
Catalysed by: eIF1, translation initiation factor activity
Activators (+): ATP
Where:
  48S complex = complex of eIF4F, Ghost homologue of mRNA, EIF4H, 43S complex, eif4ba
  eIF4F = complex of eIF4A subunits complex, Ghost homologue of EIF4G1, EIF4E (eif4ea)
  eIF4A subunits complex = complex of eif4a1b, EIF4A2
  43S complex = complex of eif1axb, 40S ribosomal complex, eIF3 subunits complex, ternary complex
  40S ribosomal complex = complex of RPS15A, RPS19, RPS5, RPS23, RPS9, RPS15, RPS20, RPS27,RPS27L, RPS29, Homologues of RPS26, RPS7, RPS2(1-293), RPS25, RPS6, Ghost homologue of FAU, RPS3A, RPS10, RPS16, RPS21, Ghost homologue of RPS24, RPS11, RPS12, RPS3, RPSA, RPS14, RPS27A(77-156), RPS13, Ghost homologue of 18S rRNA, RPS4X, rps8b, RPS17 (zgc:114188), RPS28, RPS18
  RPS27,RPS27L = any of rps27.2, RPS27L
  Homologues of RPS26 = any of RPS26, rps26l
  eIF3 subunits complex = complex of eif3ja, Ghost homologue of EIF3F, EIF3A, EIF3K, eif3hb, EIF3D, EIF3M, EIF3G, EIF3I, eif3ea, eif3ba, EIF3C, EIF3L
  ternary complex = complex of Met-tRNAi, eIF2:GTP
  eIF2:GTP = complex of GTP, EIF2S1:EIF2S2:EIF2S3
  EIF2S1:EIF2S2:EIF2S3 = complex of eif2s1b, EIF2S3, EIF2S2
References, PMID: 10364207, 9045610, 7000367, 641056, 592399, 8943342
Follows, from another pathway: Formation of translation initiation complexes containing mRNA that does not circularize (in Translation initiation complex formation)
Leads to: step 2

Step 2. Start codon recognition
Reaction: eif1axb + 48S complex + eIF1 + EIF2S1:EIF2S2:EIF2S3 + EIF5 → eif1axb + 48S complex + eIF1 + EIF2S1:EIF2S2:EIF2S3 + EIF5
Takes place in: cytosol
Catalysed by: eIF1, translation initiation factor activity
References, PMID: 9732867

Members (54): eif1axb, eif2s1b, eif2s2, eif2s3, eif3a, eif3ba, eif3c, eif3d, eif3ea, eif3g, eif3hb, eif3i, eif3ja, eif3k, eif3l, eif3m, eif4a1b, eif4a2, eif4ba, eif4ea, eif4h, eif5, rps10, rps11, rps12, rps13, rps14, rps15, rps15a, rps16, rps18, rps19, rps2, rps20, rps21, rps23, rps25, rps26, rps26l, rps27.2, rps27a, rps27l, rps28, rps29, rps3, rps3a, rps4x, rps5, rps6, rps7, rps8b, rps9, rpsa, zgc:114188